Monobactam biosynthesis - Spirosoma foliorum
KEGG pathway sfol00261
Organism: Spirosoma foliorum (Prokaryotes > Bacteria > Bacteroidota > Spirosoma)
Genes are placed on KEGG's reference pathway by orthology. The organism may not use every step.
Class: Metabolism > Biosynthesis of other secondary metabolites

Reactions
* L-Aspartate => 4-Phospho-L-aspartate. ATP + L-Aspartate <=> ADP + 4-Phospho-L-aspartate (R00480, EC 2.7.2.4). Catalysed by aspartate kinase: H3H32_30440, H3H32_31275; bifunctional aspartokinase / homoserine dehydrogenase 1: thrA (H3H32_25080).
* Sulfate => Adenylyl sulfate. ATP + Sulfate <=> Diphosphate + Adenylyl sulfate (R00529, EC 2.7.7.4). Catalysed by sulfate adenylyltransferase subunit 1: H3H32_09370; sulfate adenylyltransferase subunit 2: cysD (H3H32_09385).
* Pyruvate + L-Aspartate 4-semialdehyde => (2S,4S)-4-Hydroxy-2,3,4,5-tetrahydrodipicolinate. L-Aspartate 4-semialdehyde + Pyruvate <=> (2S,4S)-4-Hydroxy-2,3,4,5-tetrahydrodipicolinate + H2O (R10147, EC 4.3.3.7). Catalysed by 4-hydroxy-tetrahydrodipicolinate synthase: H3H32_06170, H3H32_14045.
* (2S,4S)-4-Hydroxy-2,3,4,5-tetrahydrodipicolinate => 2,3,4,5-Tetrahydrodipicolinate. 2,3,4,5-Tetrahydrodipicolinate + NAD+ + H2O <=> (2S,4S)-4-Hydroxy-2,3,4,5-tetrahydrodipicolinate + NADH + H+ (R04198, EC 1.17.1.8). Catalysed by 4-hydroxy-tetrahydrodipicolinate reductase: dapB (H3H32_24775).
* (2S,4S)-4-Hydroxy-2,3,4,5-tetrahydrodipicolinate => 2,3,4,5-Tetrahydrodipicolinate. 2,3,4,5-Tetrahydrodipicolinate + NADP+ + H2O <=> (2S,4S)-4-Hydroxy-2,3,4,5-tetrahydrodipicolinate + NADPH + H+ (R04199, EC 1.17.1.8). Catalysed by 4-hydroxy-tetrahydrodipicolinate reductase: dapB.

Other genes on the map
* H3H32_31825: aspartate-semialdehyde dehydrogenase [K00133; EC 1.2.1.11]
